# Cysteine and methionine metabolism - Bradymonas sediminis
KEGG pathway bsed00270
Organism: Bradymonas sediminis (Prokaryotes > Bacteria > Deltaproteobacteria > Bradymonas)
Projected from a reference pathway through KEGG orthologs, so not all of it need apply to this organism.
Only part of this genome's gene assignments is listed here.
Class: Metabolism > Amino acid metabolism

Cysteine biosynthesis, serine => cysteine (module M00021, complete in this genome):
Step 1: L-Serine <=> O-Acetyl-L-serine. L-Serine + Acetyl-CoA <=> O-Acetyl-L-serine + CoA (R00586, EC 2.3.1.30). Catalysed by serine O-acetyltransferase: cysE (DN745_03940).
Step 2: O-Acetyl-L-serine + Hydrogen sulfide => L-Cysteine. O-Acetyl-L-serine + Hydrogen sulfide <=> L-Cysteine + Acetate (R00897, EC 2.5.1.47). Catalysed by cysteine synthase: cysK (DN745_03935), DN745_06240, DN745_17575.

Cysteine biosynthesis, homocysteine + serine => cysteine (module M00338, complete in this genome):
Step 1: L-Serine + L-Homocysteine => L-Cystathionine. L-Serine + L-Homocysteine <=> L-Cystathionine + H2O (R01290, EC 4.2.1.22). Catalysed by cystathionine beta-synthase: DN745_18460.
Step 2: L-Cystathionine <=> L-Cysteine. L-Cystathionine + H2O <=> L-Cysteine + Ammonia + 2-Oxobutanoate (R01001, EC 4.4.1.1). Catalysed by cystathionine gamma-lyase: DN745_12650.

Methionine salvage pathway (module M00034, partly present):
Step 1: L-Methionine => S-Adenosyl-L-methionine. Orthophosphate + Diphosphate + S-Adenosyl-L-methionine <=> ATP + L-Methionine + H2O (R00177, EC 2.5.1.6). Catalysed by S-adenosylmethionine synthetase: DN745_14770.
Step 2: S-Adenosyl-L-methionine => S-Adenosylmethioninamine. S-Adenosyl-L-methionine + H+ <=> S-Adenosylmethioninamine + CO2 (R00178, EC 4.1.1.50). Catalysed by S-adenosylmethionine decarboxylase: speD (DN745_05805).
Step 3: S-Adenosylmethioninamine => 5'-Methylthioadenosine. S-Adenosylmethioninamine + Putrescine <=> 5'-Methylthioadenosine + Spermidine (R01920, EC 2.5.1.16). Catalysed by spermidine synthase: DN745_05815, DN745_06665.
Step 4: 5'-Methylthioadenosine => 5-Methylthio-D-ribose. Reaction R01401.
Step 5: 5-Methylthio-D-ribose => S-Methyl-5-thio-D-ribose 1-phosphate. Reaction R04143.
* Alternative to steps 4-5: 5'-Methylthioadenosine => S-Methyl-5-thio-D-ribose 1-phosphate. 5'-Methylthioadenosine + Orthophosphate <=> Adenine + S-Methyl-5-thio-D-ribose 1-phosphate (R01402, EC 2.4.2.28). Catalysed by 5'-methylthioadenosine phosphorylase: mtnP (DN745_11625).
Step 6: S-Methyl-5-thio-D-ribose 1-phosphate <=> S-Methyl-5-thio-D-ribulose 1-phosphate (R04420, EC 5.3.1.23). Catalysed by methylthioribose-1-phosphate isomerase: mtnA (DN745_11005).
Step 7: S-Methyl-5-thio-D-ribulose 1-phosphate => 2,3-Diketo-5-methylthiopentyl-1-phosphate. S-Methyl-5-thio-D-ribulose 1-phosphate <=> 2,3-Diketo-5-methylthiopentyl-1-phosphate + H2O (R07392, EC 4.2.1.109). Catalysed by methylthioribulose-1-phosphate dehydratase: mtnB (DN745_11595).
Step 8: 2,3-Diketo-5-methylthiopentyl-1-phosphate => 2-Hydroxy-3-keto-5-methylthiopentenyl-1-phosphate. Reaction R07393.
Step 9: 2-Hydroxy-3-keto-5-methylthiopentenyl-1-phosphate => 1,2-Dihydroxy-5-(methylthio)pent-1-en-3-one. Reaction R07394.
* Alternative to steps 8-9: 2,3-Diketo-5-methylthiopentyl-1-phosphate => 1,2-Dihydroxy-5-(methylthio)pent-1-en-3-one. 2,3-Diketo-5-methylthiopentyl-1-phosphate + H2O <=> 1,2-Dihydroxy-5-(methylthio)pent-1-en-3-one + Orthophosphate (R07395, EC 3.1.3.77). Catalysed by enolase-phosphatase E1: mtnC (DN745_00025).
Step 10: 1,2-Dihydroxy-5-(methylthio)pent-1-en-3-one => 4-Methylthio-2-oxobutanoic acid. 1,2-Dihydroxy-5-(methylthio)pent-1-en-3-one + Oxygen <=> 4-Methylthio-2-oxobutanoic acid + Formate (R07364, EC 1.13.11.54). Catalysed by 1,2-dihydroxy-3-keto-5-methylthiopentene dioxygenase: DN745_13245.
Step 11: 4-Methylthio-2-oxobutanoic acid => L-Methionine. Reaction R07396 or R12507.

Methionine biosynthesis, aspartate => homoserine => methionine (module M00017, partly present):
Step 1: L-Aspartate => 4-Phospho-L-aspartate. ATP + L-Aspartate <=> ADP + 4-Phospho-L-aspartate (R00480, EC 2.7.2.4). Catalysed by aspartate kinase: DN745_10880; bifunctional aspartokinase / homoserine dehydrogenase 1: DN745_16500; bifunctional diaminopimelate decarboxylase / aspartate kinase: DN745_14090.
Step 2: 4-Phospho-L-aspartate => L-Aspartate 4-semialdehyde. L-Aspartate 4-semialdehyde + Orthophosphate + NADP+ <=> 4-Phospho-L-aspartate + NADPH + H+ (R02291, EC 1.2.1.11). Catalysed by aspartate-semialdehyde dehydrogenase: DN745_00145.
Step 3: L-Aspartate 4-semialdehyde <=> L-Homoserine. L-Homoserine + NAD+ <=> L-Aspartate 4-semialdehyde + NADH + H+ (R01773, EC 1.1.1.3). Catalysed by bifunctional aspartokinase / homoserine dehydrogenase 1: DN745_16500. Alternatively: L-Homoserine + NADP+ <=> L-Aspartate 4-semialdehyde + NADPH + H+ (R01775, EC 1.1.1.3). Catalysed by bifunctional aspartokinase / homoserine dehydrogenase 1: DN745_16500.
Step 4: L-Homoserine <=> O-Succinyl-L-homoserine. Reaction R01777.
Step 5: O-Succinyl-L-homoserine => L-Cystathionine. Reaction R03260.
Step 6: From the product of step 3: L-Homoserine => O-Phospho-L-homoserine. ATP + L-Homoserine <=> ADP + O-Phospho-L-homoserine (R01771, EC 2.7.1.39). Catalysed by homoserine kinase: DN745_16495.
Step 7: O-Phospho-L-homoserine => L-Cystathionine. Reaction R13363.
Step 8: L-Cystathionine => L-Homocysteine. L-Cystathionine + H2O <=> L-Homocysteine + Ammonia + Pyruvate (R01286, EC 4.4.1.13). Catalysed by cysteine-S-conjugate beta-lyase: DN745_12285.
Step 9: L-Homocysteine => L-Methionine. 5-Methyltetrahydrofolate + L-Homocysteine <=> Tetrahydrofolate + L-Methionine (R00946, EC 2.1.1.13). Catalysed by 5-methyltetrahydrofolate--homocysteine methyltransferase: DN745_18740; methionine synthase / methylenetetrahydrofolate reductase (NADH): DN745_03930.

Further reactions:
* S-Adenosyl-L-homocysteine => L-Homocysteine. S-Adenosyl-L-homocysteine + H2O <=> Adenosine + L-Homocysteine (R00192, EC 3.13.2.1). Catalysed by adenosylhomocysteinase: DN745_19000.
* 5'-Methylthioadenosine => 5'-S-Methyl-5'-thioinosine. 5'-Methylthioadenosine + H2O <=> 5'-S-Methyl-5'-thioinosine + Ammonia (R09660, EC 3.5.4.31). Catalysed by 5-methylthioadenosine/S-adenosylhomocysteine deaminase: DN745_15720.
* 1,2-Dihydroxy-5-(methylthio)pent-1-en-3-one => 3-(Methylthio)propanoate. 1,2-Dihydroxy-5-(methylthio)pent-1-en-3-one + Oxygen <=> 3-(Methylthio)propanoate + Formate + CO (R07363, EC 1.13.11.53). Catalysed by 1,2-dihydroxy-3-keto-5-methylthiopentene dioxygenase: DN745_13245.
* S-Inosyl-L-homocysteine => S-Adenosyl-L-homocysteine. S-Adenosyl-L-homocysteine + H2O <=> S-Inosyl-L-homocysteine + Ammonia (R00193, EC 3.5.4.28). Catalysed by 5-methylthioadenosine/S-adenosylhomocysteine deaminase: DN745_15720.
* 2-Oxobutanoate <=> (S)-2-Aminobutanoate. (S)-2-Aminobutanoate + 2-Oxoglutarate <=> 2-Oxobutanoate + L-Glutamate (R10991, EC 2.6.1.42). Catalysed by branched-chain amino acid aminotransferase: DN745_09745.
* (S)-2-Aminobutanoate => gamma-L-Glutamyl-L-2-aminobutyrate. ATP + L-Glutamate + (S)-2-Aminobutanoate <=> ADP + Orthophosphate + gamma-L-Glutamyl-L-2-aminobutyrate (R10993, EC 6.3.2.2). Catalysed by glutamate---cysteine ligase: DN745_08430.
* L-Cysteine <=> Pyruvate. L-Cysteine + H2O <=> Hydrogen sulfide + Pyruvate + Ammonia (R00782, EC 4.4.1.1, 4.4.1.13). Catalysed by cystathionine gamma-lyase: DN745_12650; cysteine-S-conjugate beta-lyase: DN745_12285.
* 3-Sulfino-L-alanine => 3-Sulfinylpyruvate. 3-Sulfino-L-alanine + 2-Oxoglutarate <=> 3-Sulfinylpyruvate + L-Glutamate (R02619, EC 2.6.1.1). Catalysed by aspartate aminotransferase: DN745_00300, DN745_09875.
* Mercaptopyruvate => Pyruvate. Mercaptopyruvate + Thioredoxin <=> Hydrogen sulfide + Pyruvate + Thioredoxin disulfide (R03105, EC 2.8.1.2). Catalysed by thiosulfate/3-mercaptopyruvate sulfurtransferase: DN745_03870, DN745_06340.
* L-Cysteine <=> Mercaptopyruvate. L-Cysteine + 2-Oxoglutarate <=> Mercaptopyruvate + Glutamate (R00896, EC 2.6.1.1). Catalysed by aspartate aminotransferase: DN745_00300, DN745_09875.
* L-Cysteate <=> 3-Sulfopyruvate. L-Cysteate + 2-Oxoglutarate <=> 3-Sulfopyruvate + L-Glutamate (R02433, EC 2.6.1.1). Catalysed by aspartate aminotransferase: DN745_00300, DN745_09875.
* L-Cystine => Thiocysteine. L-Cystine + H2O <=> Pyruvate + Ammonia + Thiocysteine (R02408, EC 4.4.1.1, 4.4.1.13). Catalysed by cystathionine gamma-lyase: DN745_12650; cysteine-S-conjugate beta-lyase: DN745_12285.
* 3-Phosphonooxypyruvate <=> 3-Phospho-D-glycerate. 3-Phospho-D-glycerate + NAD+ <=> 3-Phosphonooxypyruvate + NADH + H+ (R01513, EC 1.1.1.95). Catalysed by D-3-phosphoglycerate dehydrogenase / 2-oxoglutarate reductase: DN745_00270.
* O-Phospho-L-serine => L-Cysteine. O-Phospho-L-serine + Hydrogen sulfide <=> L-Cysteine + Orthophosphate (R07274, EC 2.5.1.47). Catalysed by cysteine synthase: cysK, DN745_06240, DN745_17575.
* O-Acetyl-L-serine => S-Sulfo-L-cysteine. O-Acetyl-L-serine + Thiosulfate <=> S-Sulfo-L-cysteine + Acetate (R03132, EC 2.5.1.144). Catalysed by S-sulfo-L-cysteine synthase (O-acetyl-L-serine-dependent): DN745_06230.
* (2R)-3-Sulfolactate <=> 3-Sulfopyruvate. (2R)-3-Sulfolactate + NAD+ <=> 3-Sulfopyruvate + NADH + H+ (R07136, EC 1.1.1.37). Catalysed by malate dehydrogenase: DN745_00380.

Modules complete in this genome:
* Cysteine biosynthesis, serine => cysteine (M00021)
* Cysteine biosynthesis, homocysteine + serine => cysteine (M00338)
